Organism: Phormidesmis priestleyi ULC007. Proteins placed by automatic annotation (unreviewed entries).

Sub-pathway: (R)-lactate from methylglyoxal
Step 1 of 2: lactoylglutathione lyase (EC 4.4.1.5). Genes: gloA (C7B65_01180, A0A2T1DNM5)
  (R)-S-lactoylglutathione = methylglyoxal + glutathione [RHEA:19069]
Step 2 of 2: hydroxyacylglutathione hydrolase (EC 3.1.2.6). Genes: gloB (C7B65_21295, A0A2T1D7R2)
  an S-(2-hydroxyacyl)glutathione + H2O = a 2-hydroxy carboxylate + glutathione + H(+) [RHEA:21864]

Pathway: methylglyoxal degradation (secondary metabolite metabolism) in Phormidesmis priestleyi ULC007.
